Organism: Ziziphus jujuba
Source: PlantRegMap
Method: promoter scan with the factor's binding motif, no further support

Genes with the motif in their promoter (1145):
LOC107403327 LOC107403353 LOC107403361 LOC107403362 LOC107403397 LOC107403405 LOC107403465 LOC107403502 LOC107403518 LOC107403537 LOC107403594 LOC107403598 LOC107403611 LOC107403624 LOC107403652 LOC107403682 LOC107403753 LOC107403771 LOC107403781 LOC107403798 LOC107403820 LOC107403824 LOC107403851 LOC107403880 LOC107403903
LOC107403945 LOC107403964 LOC107403983 LOC107404016 LOC107404039 LOC107404164 LOC107404172 LOC107404197 LOC107404210 LOC107404322 LOC107404348 LOC107404379 LOC107404395 LOC107404396 LOC107404467 LOC107404468 LOC107404470 LOC107404485 LOC107404612 LOC107404695 LOC107404716 LOC107404725 LOC107404731 LOC107404734 LOC107404736
LOC107404803 LOC107404825 LOC107404826 LOC107404829 LOC107404835 LOC107404940 LOC107404975 LOC107404979 LOC107404986 LOC107404996 LOC107405004 LOC107405010 LOC107405023 LOC107405024 LOC107405058 LOC107405135 LOC107405139 LOC107405167 LOC107405181 LOC107405215 LOC107405218 LOC107405223 LOC107405312 LOC107405322 LOC107405396
LOC107405400 LOC107405403 LOC107405417 LOC107405486 LOC107405512 LOC107405513 LOC107405529 LOC107405530 LOC107405587 LOC107405601 LOC107405604 LOC107405605 LOC107405622 LOC107405689 LOC107405696 LOC107405700 LOC107405731 LOC107405732 LOC107405738 LOC107405764 LOC107405783 LOC107405807 LOC107405846 LOC107405883 LOC107405895
LOC107405940 LOC107405966 LOC107406006 LOC107406010 LOC107406023 LOC107406056 LOC107406078 LOC107406108 LOC107406120 LOC107406133 LOC107406138 LOC107406212 LOC107406235 LOC107406247 LOC107406276 LOC107406308 LOC107406319 LOC107406344 LOC107406346 LOC107406408 LOC107406411 LOC107406412 LOC107406432 LOC107406435 LOC107406481
LOC107406483 LOC107406520 LOC107406530 LOC107406544 LOC107406554 LOC107406567 LOC107406609 LOC107406617 LOC107406621 LOC107406627 LOC107406637 LOC107406665 LOC107406690 LOC107406701 LOC107406724 LOC107406767 LOC107406771 LOC107406784 LOC107406795 LOC107406807 LOC107406809 LOC107406836 LOC107406839 LOC107406841 LOC107406843
LOC107406847 LOC107406850 LOC107406893 LOC107406915 LOC107406925 LOC107406931 LOC107406932 LOC107406938 LOC107406961 LOC107406987 LOC107406991 LOC107407000 LOC107407001 LOC107407099 LOC107407102 LOC107407112 LOC107407116 LOC107407123 LOC107407127 LOC107407160 LOC107407195 LOC107407230 LOC107407231 LOC107407251 LOC107407297
LOC107407302 LOC107407303 LOC107407331 LOC107407348 LOC107407352 LOC107407364 LOC107407425 LOC107407431 LOC107407441 LOC107407546 LOC107407620 LOC107407621 LOC107407622 LOC107407674 LOC107407691 LOC107407692 LOC107407714 LOC107407715 LOC107407728 LOC107407843 LOC107407904 LOC107407921 LOC107407930 LOC107407932 LOC107407972
LOC107407990 LOC107408072 LOC107408095 LOC107408113 LOC107408119 LOC107408162 LOC107408164 LOC107408170 LOC107408218 LOC107408219 LOC107408260 LOC107408264 LOC107408267 LOC107408278 LOC107408318 LOC107408319 LOC107408390 LOC107408391 LOC107408396 LOC107408406 LOC107408422 LOC107408423 LOC107408435 LOC107408443 LOC107408444
LOC107408445 LOC107408495 LOC107408545 LOC107408579 LOC107408580 LOC107408595 LOC107408628 LOC107408632 LOC107408646 LOC107408661 LOC107408670 LOC107408688 LOC107408699 LOC107408703 LOC107408704 LOC107408722 LOC107408724 LOC107408749 LOC107408762 LOC107408802 LOC107408825 LOC107408826 LOC107408827 LOC107408835 LOC107408844
LOC107408845 LOC107408917 LOC107408946 LOC107408947 LOC107408951 LOC107408986 LOC107409055 LOC107409066 LOC107409098 LOC107409111 LOC107409158 LOC107409160 LOC107409185 LOC107409204 LOC107409205 LOC107409209 LOC107409210 LOC107409300 LOC107409374 LOC107409394 LOC107409400 LOC107409428 LOC107409453 LOC107409463 LOC107409476
LOC107409543 LOC107409557 LOC107409578 LOC107409631 LOC107409828 LOC107409850 LOC107409874 LOC107409919 LOC107409921 LOC107409977 LOC107410028 LOC107410070 LOC107410126 LOC107410225 LOC107410235 LOC107410237 LOC107410316 LOC107410321 LOC107410430 LOC107410537 LOC107410598 LOC107410613 LOC107410713 LOC107410717 LOC107410819
LOC107410839 LOC107410919 LOC107410950 LOC107410957 LOC107410987 LOC107411021 LOC107411027 LOC107411035 LOC107411043 LOC107411066 LOC107411101 LOC107411118 LOC107411135 LOC107411179 LOC107411203 LOC107411237 LOC107411242 LOC107411261 LOC107411293 LOC107411401 LOC107411404 LOC107411573 LOC107411786 LOC107411803 LOC107411897
LOC107411913 LOC107411916 LOC107412000 LOC107412021 LOC107412034 LOC107412035 LOC107412088 LOC107412096 LOC107412117 LOC107412122 LOC107412155 LOC107412168 LOC107412171 LOC107412177 LOC107412206 LOC107412207 LOC107412232 LOC107412253 LOC107412291 LOC107412370 LOC107412376 LOC107412404 LOC107412429 LOC107412481 LOC107412559
LOC107412561 LOC107412569 LOC107412573 LOC107412581 LOC107412587 LOC107412602 LOC107412618 LOC107412689 LOC107412698 LOC107412714 LOC107412759 LOC107412771 LOC107412774 LOC107412805 LOC107412817 LOC107412861 LOC107412875 LOC107412899 LOC107412954 LOC107412982 LOC107413121 LOC107413170 LOC107413195 LOC107413210 LOC107413279
LOC107413299 LOC107413306 LOC107413330 LOC107413362 LOC107413373 LOC107413430 LOC107413451 LOC107413515 LOC107413531 LOC107413585 LOC107413619 LOC107413677 LOC107413680 LOC107413697 LOC107413706 LOC107413731 LOC107413734 LOC107413783 LOC107413806 LOC107413834 LOC107413890 LOC107413970 LOC107414002 LOC107414010 LOC107414011
LOC107414013 LOC107414074 LOC107414083 LOC107414099 LOC107414108 LOC107414134 LOC107414266 LOC107414387 LOC107414452 LOC107414458 LOC107414475 LOC107414509 LOC107414589 LOC107414668 LOC107414705 LOC107414745 LOC107414780 LOC107414834 LOC107414871 LOC107414878 LOC107414880 LOC107415015 LOC107415033 LOC107415052 LOC107415064
LOC107415069 LOC107415076 LOC107415085 LOC107415089 LOC107415155 LOC107415167 LOC107415186 LOC107415207 LOC107415225 LOC107415227 LOC107415289 LOC107415367 LOC107415371 LOC107415403 LOC107415423 LOC107415435 LOC107415438 LOC107415473 LOC107415526 LOC107415528 LOC107415554 LOC107415614 LOC107415707 LOC107415728 LOC107415796
LOC107415804 LOC107415825 LOC107415827 LOC107415832 LOC107415844 LOC107415896 LOC107415926 LOC107415927 LOC107416103 LOC107416161 LOC107416183 LOC107416340 LOC107416368 LOC107416392 LOC107416420 LOC107416430 LOC107416431 LOC107416435 LOC107416501 LOC107416535 LOC107416549 LOC107416610 LOC107416611 LOC107416778 LOC107416790
LOC107416806 LOC107416832 LOC107416853 LOC107416869 LOC107416878 LOC107416939 LOC107416985 LOC107416999 LOC107417013 LOC107417017 LOC107417025 LOC107417074 LOC107417083 LOC107417134 LOC107417155 LOC107417210 LOC107417223 LOC107417241 LOC107417264 LOC107417335 LOC107417376 LOC107417400 LOC107417548 LOC107417558 LOC107417593
LOC107417616 LOC107417622 LOC107417626 LOC107417666 LOC107417670 LOC107417675 LOC107417780 LOC107417791 LOC107417843 LOC107417874 LOC107417903 LOC107417913 LOC107417915 LOC107417919 LOC107417926 LOC107417932 LOC107418000 LOC107418084 LOC107418127 LOC107418213 LOC107418245 LOC107418249 LOC107418290 LOC107418311 LOC107418313
LOC107418314 LOC107418318 LOC107418321 LOC107418344 LOC107418414 LOC107418422 LOC107418452 LOC107418472 LOC107418540 LOC107418557 LOC107418611 LOC107418612 LOC107418633 LOC107418656 LOC107418662 LOC107418680 LOC107418702 LOC107418741 LOC107418786 LOC107418873 LOC107418907 LOC107418916 LOC107418953 LOC107418958 LOC107418968
LOC107418978 LOC107419006 LOC107419020 LOC107419062 LOC107419144 LOC107419227 LOC107419231 LOC107419263 LOC107419277 LOC107419287 LOC107419288 LOC107419369 LOC107419370 LOC107419468 LOC107419490 LOC107419507 LOC107419508 LOC107419626 LOC107419648 LOC107419686 LOC107419707 LOC107419730 LOC107419731 LOC107419781 LOC107419789
LOC107419800 LOC107419832 LOC107419839 LOC107419852 LOC107419891 LOC107419894 LOC107419912 LOC107419939 LOC107419943 LOC107419945 LOC107419978 LOC107419994 LOC107420015 LOC107420024 LOC107420045 LOC107420053 LOC107420056 LOC107420083 LOC107420149 LOC107420213 LOC107420221 LOC107420223 LOC107420266 LOC107420370 LOC107420389
LOC107420393 LOC107420395 LOC107420399 LOC107420431 LOC107420462 LOC107420468 LOC107420472 LOC107420481 LOC107420513 LOC107420555 LOC107420640 LOC107420659 LOC107420681 LOC107420739 LOC107420740 LOC107420782 LOC107420835 LOC107420852 LOC107420889 LOC107420928 LOC107420965 LOC107421067 LOC107421098 LOC107421107 LOC107421124
LOC107421144 LOC107421155 LOC107421177 LOC107421196 LOC107421258 LOC107421274 LOC107421363 LOC107421373 LOC107421381 LOC107421397 LOC107421419 LOC107421468 LOC107421491 LOC107421515 LOC107421516 LOC107421592 LOC107421631 LOC107421704 LOC107421728 LOC107421782 LOC107421830 LOC107421891 LOC107421951 LOC107422033 LOC107422069
LOC107422070 LOC107422099 LOC107422138 LOC107422197 LOC107422200 LOC107422210 LOC107422240 LOC107422242 LOC107422253 LOC107422261 LOC107422313 LOC107422314 LOC107422331 LOC107422380 LOC107422577 LOC107422607 LOC107422614 LOC107422622 LOC107422654 LOC107422674 LOC107422686 LOC107422700 LOC107422716 LOC107422724 LOC107422741
LOC107422815 LOC107422832 LOC107422883 LOC107422945 LOC107422953 LOC107422955 LOC107422981 LOC107422986 LOC107423007 LOC107423038 LOC107423053 LOC107423136 LOC107423142 LOC107423173 LOC107423187 LOC107423270 LOC107423325 LOC107423484 LOC107423505 LOC107423507 LOC107423543 LOC107423626 LOC107423644 LOC107423651 LOC107423687
LOC107423835 LOC107423837 LOC107423840 LOC107423878 LOC107423917 LOC107423928 LOC107423936 LOC107423937 LOC107423972 LOC107424025 LOC107424080 LOC107424084 LOC107424085 LOC107424121 LOC107424125 LOC107424129 LOC107424228 LOC107424259 LOC107424350 LOC107424364 LOC107424366 LOC107424428 LOC107424440 LOC107424443 LOC107424446
LOC107424448 LOC107424460 LOC107424463 LOC107424464 LOC107424493 LOC107424494 LOC107424512 LOC107424514 LOC107424579 LOC107424616 LOC107424669 LOC107424709 LOC107424780 LOC107424815 LOC107424861 LOC107424933 LOC107424945 LOC107424965 LOC107424997 LOC107424999 LOC107425010 LOC107425037 LOC107425043 LOC107425056 LOC107425142
LOC107425145 LOC107425191 LOC107425193 LOC107425194 LOC107425227 LOC107425233 LOC107425237 LOC107425252 LOC107425256 LOC107425301 LOC107425305 LOC107425327 LOC107425370 LOC107425381 LOC107425464 LOC107425496 LOC107425502 LOC107425513 LOC107425560 LOC107425682 LOC107425735 LOC107425748 LOC107425798 LOC107425837 LOC107425843
LOC107425845 LOC107425852 LOC107425853 LOC107425887 LOC107425938 LOC107425972 LOC107425987 LOC107425988 LOC107425993 LOC107426013 LOC107426056 LOC107426065 LOC107426111 LOC107426126 LOC107426146 LOC107426154 LOC107426220 LOC107426223 LOC107426287 LOC107426297 LOC107426301 LOC107426334 LOC107426340 LOC107426341 LOC107426355
LOC107426375 LOC107426388 LOC107426390 LOC107426426 LOC107426449 LOC107426610 LOC107426626 LOC107426632 LOC107426704 LOC107426738 LOC107426773 LOC107426775 LOC107426777 LOC107426784 LOC107426786 LOC107426824 LOC107426900 LOC107426917 LOC107426919 LOC107426975 LOC107426983 LOC107426988 LOC107427008 LOC107427016 LOC107427018
LOC107427026 LOC107427060 LOC107427137 LOC107427154 LOC107427336 LOC107427351 LOC107427379 LOC107427540 LOC107427551 LOC107427561 LOC107427573 LOC107427727 LOC107427795 LOC107427837 LOC107427839 LOC107427854 LOC107427862 LOC107427868 LOC107427964 LOC107427984 LOC107427990 LOC107428005 LOC107428036 LOC107428040 LOC107428042
LOC107428125 LOC107428159 LOC107428166 LOC107428167 LOC107428174 LOC107428249 LOC107428283 LOC107428302 LOC107428303 LOC107428339 LOC107428349 LOC107428365 LOC107428369 LOC107428498 LOC107428538 LOC107428567 LOC107428585 LOC107428630 LOC107428677 LOC107428681 LOC107428719 LOC107428799 LOC107428810 LOC107428823 LOC107428910
LOC107428932 LOC107428985 LOC107429088 LOC107429182 LOC107429241 LOC107429340 LOC107429361 LOC107429385 LOC107429416 LOC107429435 LOC107429440 LOC107429454 LOC107429547 LOC107429559 LOC107429569 LOC107429570 LOC107429571 LOC107429583 LOC107429592 LOC107429596 LOC107429605 LOC107429658 LOC107429667 LOC107429672 LOC107429677
LOC107429685 LOC107429709 LOC107429748 LOC107429757 LOC107429768 LOC107429806 LOC107429820 LOC107429826 LOC107429834 LOC107429846 LOC107429883 LOC107429909 LOC107429927 LOC107429968 LOC107429992 LOC107430003 LOC107430053 LOC107430063 LOC107430090 LOC107430197 LOC107430237 LOC107430253 LOC107430260 LOC107430312 LOC107430313
LOC107430324 LOC107430400 LOC107430410 LOC107430434 LOC107430452 LOC107430463 LOC107430487 LOC107430611 LOC107430676 LOC107430753 LOC107430757 LOC107430779 LOC107430786 LOC107430787 LOC107430801 LOC107430805 LOC107430868 LOC107430880 LOC107430889 LOC107430962 LOC107430982 LOC107430989 LOC107431041 LOC107431072 LOC107431079
LOC107431106 LOC107431109 LOC107431186 LOC107431312 LOC107431314 LOC107431317 LOC107431322 LOC107431355 LOC107431363 LOC107431419 LOC107431425 LOC107431440 LOC107431457 LOC107431563 LOC107431610 LOC107431643 LOC107431650 LOC107431671 LOC107431679 LOC107431738 LOC107431761 LOC107431765 LOC107431794 LOC107431824 LOC107431877
LOC107431885 LOC107431890 LOC107431922 LOC107431945 LOC107431947 LOC107431962 LOC107431995 LOC107432034 LOC107432055 LOC107432056 LOC107432057 LOC107432076 LOC107432090 LOC107432091 LOC107432130 LOC107432131 LOC107432168 LOC107432169 LOC107432177 LOC107432178 LOC107432216 LOC107432249 LOC107432265 LOC107432307 LOC107432309
LOC107432316 LOC107432335 LOC107432342 LOC107432360 LOC107432369 LOC107432387 LOC107432421 LOC107432490 LOC107432531 LOC107432546 LOC107432560 LOC107432570 LOC107432576 LOC107432722 LOC107432728 LOC107432757 LOC107432777 LOC107432801 LOC107432802 LOC107432822 LOC107432851 LOC107432852 LOC107432901 LOC107432917 LOC107433046
LOC107433054 LOC107433059 LOC107433064 LOC107433096 LOC107433131 LOC107433170 LOC107433194 LOC107433215 LOC107433216 LOC107433219 LOC107433274 LOC107433283 LOC107433314 LOC107433368 LOC107433396 LOC107433409 LOC107433432 LOC107433495 LOC107433525 LOC107433534 LOC107433611 LOC107433612 LOC107433698 LOC107433721 LOC107433764
LOC107433786 LOC107433787 LOC107433788 LOC107433794 LOC107433798 LOC107433840 LOC107433855 LOC107433859 LOC107433860 LOC107433866 LOC107433887 LOC107433937 LOC107433941 LOC107433973 LOC107433982 LOC107433992 LOC107433998 LOC107434049 LOC107434061 LOC107434109 LOC107434118 LOC107434128 LOC107434152 LOC107434160 LOC107434164
LOC107434216 LOC107434244 LOC107434253 LOC107434271 LOC107434316 LOC107434322 LOC107434374 LOC107434378 LOC107434409 LOC107434438 LOC107434440 LOC107434460 LOC107434499 LOC107434500 LOC107434512 LOC107434627 LOC107434636 LOC107434693 LOC107434701 LOC107434703 LOC107434704 LOC107434715 LOC107434766 LOC107434796 LOC107434798
LOC107434818 LOC107434840 LOC107434861 LOC107434878 LOC107434884 LOC107434886 LOC107434926 LOC107434927 LOC107434941 LOC107434942 LOC107434961 LOC107435036 LOC107435039 LOC107435040 LOC107435044 LOC107435148 LOC107435186 LOC107435190 LOC107435222 LOC107435241 LOC107435267 LOC107435323 LOC107435338 LOC107435341 LOC107435370
LOC107435387 LOC107435409 LOC107435459 LOC107435515 LOC107435521 LOC107435533 LOC107435567 LOC107435774 LOC107435780 LOC107435786 LOC107435788 LOC107435844 LOC107435850 LOC107435873 LOC107435943 LOC107435948 TRNAE-UUC TRNAI-AAU TRNAK-CUU TRNAR-UCG

Regulon: LOC107420637 targets
Product: transcription factor bHLH74
